Organism: Arabidopsis thaliana
Source: MapMan bin assignment (PLAZA 5.0)

Genes assigned to this bin (1):
- PETC (photosynthetic electron transfer C)

MapMan bin: Photosynthesis > photophosphorylation > cytochrome b6/f complex > Rieske iron-sulfur component PetC
Identifier: 1.1.2.3
Parent bin: Photosynthesis > photophosphorylation > cytochrome b6/f complex
